Lipoprotein biosynthesis (signal peptide cleavage) in Streptomyces coryli

Class: Protein modification. Proteins placed by automatic annotation (unreviewed entries).

Other members. Genes: lspA (G5C51_18425, A0A6G4U1A3)
